Cholesterol biosynthesis in Podiceps cristatus

Class: Steroid biosynthesis. Proteins placed by automatic annotation (unreviewed entries).

Member: 7-dehydrocholesterol reductase (EC 1.3.1.21). Genes: N338_02140 (A0A094L6P9)
  cholesterol + NADP(+) = 7-dehydrocholesterol + NADPH + H(+) [RHEA:23984]
  7-dehydrodesmosterol + NADPH + H(+) = desmosterol + NADP(+) [RHEA:46740]
